Organism: Arabidopsis thaliana
Source: MapMan bin assignment (MapMan store resource 532)

Subgroup 1 (14):
- ADK1
- AT4G08800
- CK1
- CKI1
- ckl10 (casein kinase I-like 10)
- ckl12 (casein kinase I-like 12)
- CKL13 (casein kinase like 13)
- CKL2 (casein kinase 1-like protein 2)
- ckl3 (casein kinase I-like 3)
- ckl4 (casein kinase I-like 4)
- ckl5 (casein kinase I-like 5)
- CKL6 (casein kinase I-like 6)
- ckl7 (casein kinase I-like 7)
- ckl8 (casein kinase I-like 8)

Subgroup 2 (5):
AT2G25760, AT3G03930, AT3G03940, AT3G13670, AT5G18190

MapMan bin: Protein modification > phosphorylation > CK protein kinase superfamily
Identifier: 18.4.4
Parent bin: Protein modification > phosphorylation
Child terms with annotated genes: Protein modification > phosphorylation > CK protein kinase superfamily > protein kinase (CKL) (14); Protein modification > phosphorylation > CK protein kinase superfamily > protein kinase (MLK) (5)
